CTP biosynthesis via de novo pathway in Roseitalea porphyridii

Class: Pyrimidine metabolism. Proteins placed by automatic annotation (unreviewed entries).

Sub-pathway: UDP from UMP (UMPK route)
Step 1 of 1: UMP kinase (EC 2.7.4.22). Genes: pyrH (E0E05_08720, A0A4P6V1X8)
  UMP + ATP = UDP + ADP [RHEA:24400]

Sub-pathway: CTP from UDP
Step 2 of 2: CTP synthase (glutamine hydrolyzing) (EC 6.3.4.2). Genes: pyrG (E0E05_09570, A0A4P6V0G6)
  UTP + L-glutamine + ATP + H2O = CTP + L-glutamate + ADP + phosphate + 2 H(+) [RHEA:26426]
  L-glutamine + H2O = L-glutamate + NH4(+) [RHEA:15889]
  UTP + NH4(+) + ATP = CTP + ADP + phosphate + 2 H(+) [RHEA:16597]
